Pyridoxine 5'-phosphate biosynthesis in Kushneria sinocarnis

Class: Cofactor biosynthesis. Proteins placed by automatic annotation (unreviewed entries).

Sub-pathway: pyridoxine 5'-phosphate from D-erythrose 4-phosphate
Step 2 of 5: 4-phosphoerythronate dehydrogenase (EC 1.1.1.290). Genes: pdxB (C7446_2954, A0A420WTD9)
  4-phospho-D-erythronate + NAD(+) = (R)-3-hydroxy-2-oxo-4-phosphooxybutanoate + NADH + H(+) [RHEA:18829]
Step 3 of 5: phosphoserine transaminase (EC 2.6.1.52). Genes: serC (C7446_2188, A0A420WV93)
  4-(phosphooxy)-L-threonine + 2-oxoglutarate = (R)-3-hydroxy-2-oxo-4-phosphooxybutanoate + L-glutamate [RHEA:16573]
  O-phospho-L-serine + 2-oxoglutarate = 3-phosphooxypyruvate + L-glutamate [RHEA:14329]
Step 4 of 5: 4-hydroxythreonine-4-phosphate dehydrogenase (EC 1.1.1.262). Genes: pdxA (C7446_0577, A0A420WZ29)
  4-(phosphooxy)-L-threonine + NAD(+) = 3-amino-2-oxopropyl phosphate + CO2 + NADH [RHEA:32275]
Step 5 of 5: pyridoxine 5'-phosphate synthase (EC 2.6.99.2). Genes: pdxJ (C7446_1257, A0A420WYV5)
  3-amino-2-oxopropyl phosphate + 1-deoxy-D-xylulose 5-phosphate = pyridoxine 5'-phosphate + phosphate + 2 H2O + H(+) [RHEA:15265]
